MapMan bin: Protein biosynthesis > ribosome biogenesis > rRNA biosynthesis > rRNA processing factor (APUM23)
Species: Glycine max
Database: MapMan bin assignment (PLAZA 5.0)
Identifier: 17.1.1.3
Parent bin: Protein biosynthesis > ribosome biogenesis > rRNA biosynthesis

Genes assigned to this bin (1):
- LOC100797960 (pumilio homolog 23)
